ecModel_batch (Yeast-Species-GEMs, ec_Saccharomyces_eubayanus_GEM): Nicotinate and nicotinamide metabolism
Organism: Saccharomyces eubayanus
34 reactions and 22 genes.

1. 5'-nucleotidase (CMP) (r_0076), EC 3.1.3.-
   CMP + H2O → cytidine + phosphate  (cytoplasm)
   Genes: PHM8 or SDT1

2. 5'-nucleotidase (UMP) (r_0078), EC 3.1.3.-
   H2O + UMP → phosphate + uridine  (cytoplasm)
   Genes: PHM8 or SDT1

3. uridine hydrolase (r_4045), EC 3.2.2.3
   H2O + uridine → D-ribose + uracil  (cytoplasm)
   Genes: URH1

4. NAD diphosphatase (r_0764), EC 3.6.1.22
   H2O + NAD → AMP + 2 H+ + NMN  (peroxisome)
   Genes: NPY1

5. NAD kinase (r_0765), EC 2.7.1.23, 2.7.1.86
   ATP + NAD → ADP + H+ + NADP(+)  (cytoplasm)
   Genes: YEF1 or UTR1

6. succinate-semialdehyde dehydrogenase (NADP) (No1) (r_1023No1)
   H2O + NADP(+) + succinic semialdehyde + 1.5783e-06 prot_A0A0L8RMS0 → 2 H+ + NADPH + succinate  (cytoplasm)
   Genes: UGA2

7. NAD kinase (r_0766), EC 2.7.1.23, 2.7.1.86
   ATP + NAD → ADP + H+ + NADP(+)  (mitochondrion)
   Genes: YEF1 or UTR1 or POS5

8. NADH kinase (r_0771), EC 2.7.1.23, 2.7.1.86
   ATP + NADH → ADP + H+ + NADPH  (cytoplasm)
   Genes: YEF1 or UTR1

9. NADH kinase mitochondrial (r_0772), EC 2.7.1.23, 2.7.1.86
   ATP + NADH → ADP + H+ + NADPH  (mitochondrion)
   Genes: YEF1 or UTR1 or POS5

10. ribosylnicotinamide kinase (r_0983), EC 2.7.1.173, 2.7.1.22
   ATP + nicotinamide ribose → ADP + H+ + NMN  (cytoplasm)
   Genes: NRK1

11. nicotinamide-nucleotide adenylyltransferase (No1) (r_0783No1)
   ATP + H+ + NMN + 5.1536e-06 prot_A0A0L8RFK3 → diphosphate + NAD  (cytoplasm)
   Genes: NMA1

12. 5'-nucleotidase (IMP) (No1) (r_0077No1)
   H2O + IMP + 3.3347e-07 prot_A0A0L8RB73 → inosine + phosphate  (cytoplasm)
   Genes: ISN1

13. inosine phosphorylase (No1) (r_0951No1)
   inosine + phosphate + 2.3343e-06 prot_A0A0L8REN9 → alpha-D-ribose 1-phosphate(2-) + hypoxanthine  (cytoplasm)
   Genes: PNP1

14. guanosine phosphorylase (reversible) (No1) (r_0949_REVNo1)
   alpha-D-ribose 1-phosphate(2-) + guanine + 1.7581e-06 prot_A0A0L8REN9 → guanosine + phosphate  (cytoplasm)
   Genes: PNP1

15. guanosine phosphorylase (No1) (r_0949No1)
   guanosine + phosphate + 4.7081e-06 prot_A0A0L8REN9 → alpha-D-ribose 1-phosphate(2-) + guanine  (cytoplasm)
   Genes: PNP1

16. inosine phosphorylase (reversible) (No1) (r_0951_REVNo1)
   alpha-D-ribose 1-phosphate(2-) + hypoxanthine + 2.1872e-06 prot_A0A0L8REN9 → inosine + phosphate  (cytoplasm)
   Genes: PNP1

17. NAD nucleosidase nuclear (arm) (arm_r_0767)
   H2O + NAD → pmet_r_0767  (nucleus)
   Genes: SIR2 or HST4 or HST1 or HST3 or HST2

18. NAD nucleosidase nuclear (No1) (r_0767No1)
   pmet_r_0767 [nucleus] + 2.0129e-05 prot_A0A0L8RLV5 [cytoplasm] → ADP-ribose [nucleus] + H+ [nucleus] + nicotinamide [nucleus]
   Genes: SIR2

19. NAD nucleosidase nuclear (No2) (r_0767No2)
   pmet_r_0767 [nucleus] + 2.0129e-05 prot_A0A0L8RN98 [cytoplasm] → ADP-ribose [nucleus] + H+ [nucleus] + nicotinamide [nucleus]
   Genes: HST4

20. NAD nucleosidase nuclear (No3) (r_0767No3)
   pmet_r_0767 [nucleus] + 2.0129e-05 prot_A0A0L8RAU2 [cytoplasm] → ADP-ribose [nucleus] + H+ [nucleus] + nicotinamide [nucleus]
   Genes: HST3

21. NAD nucleosidase nuclear (No4) (r_0767No4)
   pmet_r_0767 [nucleus] + 2.0129e-05 prot_A0A0L8RAS1 [cytoplasm] → ADP-ribose [nucleus] + H+ [nucleus] + nicotinamide [nucleus]
   Genes: HST2

22. NAPRtase (No1) (r_0775No1)
   H+ [mitochondrion] + nicotinate [mitochondrion] + PRPP [mitochondrion] + 0.0011111 prot_A0A0L8RB95 [cytoplasm] → diphosphate [mitochondrion] + nicotinic acid D-ribonucleotide [mitochondrion]
   Genes: NPT1

23. nicotinamide-nucleotide adenylyltransferase (No1) (r_0784No1)
   ATP [nucleus] + H+ [nucleus] + NMN [nucleus] + 5.1536e-06 prot_A0A0L8RFK3 [cytoplasm] → diphosphate [nucleus] + NAD [nucleus]
   Genes: NMA1

24. nicotinate-nucleotide diphosphorylase (carboxylating) (No1) (r_0786No1)
   2 H+ + PRPP + quinolinate + 0.00030864 prot_A0A0L8RK99 → carbon dioxide + diphosphate + nicotinic acid D-ribonucleotide  (cytoplasm)
   Genes: BNA6

25. nicotinate-nucleotide adenylyltransferase (No1) (r_0785No1)
   ATP + H+ + nicotinic acid D-ribonucleotide + 5.1536e-06 prot_A0A0L8RFK3 → deamido-NAD(+) + diphosphate  (cytoplasm)
   Genes: NMA1

26. NAD synthase (No1) (r_0768No1)
   ATP + deamido-NAD(+) + H2O + L-glutamine + 4.3403e-05 prot_A0A0L8RI77 → AMP + diphosphate + H+ + L-glutamate + NAD  (cytoplasm)
   Genes: QNS1

27. nicotinate-nucleotide diphosphorylase (carboxylating) (No1) (r_0787No1)
   2 H+ [mitochondrion] + PRPP [mitochondrion] + quinolinate [mitochondrion] + 0.00030864 prot_A0A0L8RK99 [cytoplasm] → carbon dioxide [mitochondrion] + diphosphate [mitochondrion] + nicotinic acid D-ribonucleotide [mitochondrion]
   Genes: BNA6

28. purine-nucleoside phosphorylase (No1) (r_0943No1)
   nicotinamide ribose + phosphate + 4.9603e-06 prot_A0A0L8REU9 + 4.9603e-06 prot_A0A0L8REN9 + 4.9603e-06 prot_A0A0L8RPK1 → alpha-D-ribose 1-phosphate(2-) + H+ + nicotinamide  (cytoplasm)
   Genes: URH1 and MEU1 and PNP1

29. nicotinamidase (r_0781), EC 3.5.1.19
   H2O + nicotinamide → ammonium + nicotinate  (cytoplasm)
   Genes: PNC1

30. NAPRtase (No1) (r_0774No1)
   H+ + nicotinate + PRPP + 0.0011111 prot_A0A0L8RB95 → diphosphate + nicotinic acid D-ribonucleotide  (cytoplasm)
   Genes: NPT1

31. NAD synthase (No1) (r_0769No1)
   ATP [nucleus] + deamido-NAD(+) [nucleus] + H2O [nucleus] + L-glutamine [nucleus] + 4.3403e-05 prot_A0A0L8RI77 [cytoplasm] → AMP [nucleus] + diphosphate [nucleus] + H+ [nucleus] + L-glutamate [nucleus] + NAD [nucleus]
   Genes: QNS1

32. NAD synthase (reversible) (No1) (r_0769_REVNo1)
   AMP [nucleus] + diphosphate [nucleus] + H+ [nucleus] + L-glutamate [nucleus] + NAD [nucleus] + 4.3403e-05 prot_A0A0L8RI77 [cytoplasm] → ATP [nucleus] + deamido-NAD(+) [nucleus] + H2O [nucleus] + L-glutamine [nucleus]
   Genes: QNS1

33. guanosine phosphorylase (No1) (r_0950No1)
   guanosine [mitochondrion] + phosphate [mitochondrion] + 4.7081e-06 prot_A0A0L8REN9 [cytoplasm] → alpha-D-ribose 1-phosphate(2-) [mitochondrion] + guanine [mitochondrion]
   Genes: PNP1

34. guanosine phosphorylase (reversible) (No1) (r_0950_REVNo1)
   alpha-D-ribose 1-phosphate(2-) [mitochondrion] + guanine [mitochondrion] + 1.7581e-06 prot_A0A0L8REN9 [cytoplasm] → guanosine [mitochondrion] + phosphate [mitochondrion]
   Genes: PNP1

Genes: PHM8, SDT1, NPY1, YEF1, UTR1, POS5, PNC1, NRK1, URH1, ISN1, SIR2, HST4, HST1, HST3, HST2, QNS1, NPT1, NMA1, BNA6, MEU1, PNP1, UGA2